Organism: Lachnoanaerobaculum saburreum F0468. Proteins placed by automatic annotation (unreviewed entries).

Sub-pathway: AMP from IMP
Step 1 of 2: adenylosuccinate synthase (EC 6.3.4.4). Genes: purA (HMPREF9970_2512, I0R5H3)
  IMP + L-aspartate + GTP = N(6)-(1,2-dicarboxyethyl)-AMP + GDP + phosphate + 2 H(+) [RHEA:15753]
Step 2 of 2: adenylosuccinate lyase (EC 4.3.2.2). Genes: purB (HMPREF9970_2511, I0R5J3)
  (2S)-2-[5-amino-1-(5-phospho-beta-D-ribosyl)imidazole-4-carboxamido]succinate = 5-amino-1-(5-phospho-beta-D-ribosyl)imidazole-4-carboxamide + fumarate [RHEA:23920]
  N(6)-(1,2-dicarboxyethyl)-AMP = fumarate + AMP [RHEA:16853]

Pathway: AMP biosynthesis via de novo pathway (purine metabolism) in Lachnoanaerobaculum saburreum F0468.
